Valine, leucine and isoleucine degradation in Shigella boydii serotype 18 (strain CDC 3083-94 / BS512)
Subsystem of Path2Models BMID000000140710, a genome-scale metabolic model of Shigella boydii serotype 18 (strain CDC 3083-94 / BS512). It holds 18 reactions and 16 genes.
The model assigns no subsystems; reactions are grouped by the KEGG pathway of their KEGG reaction, so a group may be only a fragment of its pathway. Arrows are two-way because the pipeline did not curate directions.

- CoA + acetoacetyl-CoA(4-) <=> 2 acetyl-CoA(4-) in the intracellular. Acetyl-CoA:acetyl-CoA C-acetyltransferase (EC 2.3.1.16, 2.3.1.9), encoded by SbBS512_E3016. KEGG R00238.
- CoA + 2-methylacetoacetyl-CoA(4-) <=> acetyl-CoA(4-) + propionyl-CoA(4-) in the intracellular. acetyl-CoA:propanoyl-CoA 2-C-acetyltransferase (EC 2.3.1.16, 2.3.1.9), encoded by SbBS512_E2722 or SbBS512_E4315. KEGG R00927.
- H2O + 3-methylbut-2-enoyl-CoA <=> 3-hydroxyisovaleryl-CoA in the intracellular. 3-Hydroxyisopentyl-CoA hydro-lyase (EC 4.2.1.17), encoded by SbBS512_E2721 or SbBS512_E4316. KEGG R04137.
- H2O + 2-methylbut-2-enoyl-CoA <=> (2S,3S)-3-hydroxy-2-methylbutanoyl-CoA(4-) in the intracellular. (2S,3S)-3-Hydroxy-2-methylbutanoyl-CoA hydro-liase (EC 4.2.1.17), encoded by SbBS512_E2721 or SbBS512_E4316. KEGG R04204.
- H(+) + NADH(2-) + 2-methylacetoacetyl-CoA(4-) <=> (2S,3S)-3-hydroxy-2-methylbutanoyl-CoA(4-) + NAD(+) in the intracellular. (2S,3S)-3-hydroxy-2-methylbutanoyl-CoA:NAD+ oxidoreductase (EC 1.1.1.178, 1.1.1.35), encoded by SbBS512_E2721 or SbBS512_E4316. KEGG R04203.
- H(+) + NADH(2-) + Enzyme N6-(lipoyl)lysine <=> dihydrolipoylprotein + NAD(+) in the intracellular. enzyme N6-(dihydrolipoyl)lysine:NAD+ oxidoreductase (EC 1.8.1.4), encoded by SbBS512_E0109 or SbBS512_E0645 or SbBS512_E0646 or SbBS512_E0107 or SbBS512_E0108. KEGG R07618.
- dihydrolipoylprotein + 2-methylbutanoyl-CoA <=> CoA + [Dihydrolipoyllysine-residue (2-methylpropanoyl)transferase] S-(2-methylbutanoyl)dihydrolipoyllysine in the intracellular. (S)-2-methylbutanoyl-CoA:enzyme N6-(dihydrolipoyl)lysine S-(2-methylbutanoyl)transferase (EC 2.3.1.168), encoded by SbBS512_E0109. KEGG R03174.
- H(+) + [Dihydrolipoyllysine-residue (2-methylpropanoyl)transferase] S-(2-methylbutanoyl)dihydrolipoyllysine + Thiamine diphosphate <=> 2-Methyl-1-hydroxybutyl-TPP + Enzyme N6-(lipoyl)lysine in the intracellular. R07604 (EC 1.2.4.4), encoded by SbBS512_E0109. KEGG R07604.
- 2 H(+) + (S)-3-methyl-2-oxovalerate + Thiamine diphosphate <=> CO(2) + 2-Methyl-1-hydroxybutyl-TPP in the intracellular. R07603 (EC 1.2.4.4), encoded by SbBS512_E0109. KEGG R07603.
- 3-hydroxy-2-isobutyrate + NAD(+) <=> H(+) + NADH(2-) + (S)-methylmalonate semialdehyde in the intracellular. 3-Hydroxy-2-methylpropanoate:NAD+ oxidoreductase (EC 1.1.1.31, 1.1.1.35), encoded by SbBS512_E2721 or SbBS512_E4316 or MetaCyc_GI0O_3232_MONOMER. KEGG R05066.
- 2-oxoglutarate + (S)-3-aminoisobutyric acid zwitterion <=> L-glutamate + (S)-methylmalonate semialdehyde in the intracellular. L-3-amino-isobutanoate:2-oxoglutarate aminotransferase (EC 2.6.1.22), encoded by MetaCyc_GI0O_1539_MONOMER. KEGG R04188.
- 3-methyl-2-oxobutanoate + L-glutamate <=> L-valine zwitterion + 2-oxoglutarate in the intracellular. L-Valine:2-oxoglutarate aminotransferase (EC 2.6.1.42, 2.6.1.6), encoded by SbBS512_E4150 or SbBS512_E2666 or SbBS512_E3950 or MetaCyc_GI0O_4148_MONOMER. KEGG R01214.
- 2-oxoglutarate + L-isoleucine zwitterion <=> (S)-3-methyl-2-oxovalerate + L-glutamate in the intracellular. L-Isoleucine:2-oxoglutarate aminotransferase (EC 2.6.1.42, 2.6.1.67), encoded by SbBS512_E4150 or MetaCyc_GI0O_4148_MONOMER. KEGG R02199.
- H2O + L-isoleucine zwitterion + dioxygen <=> NH4(+) + hydrogen peroxide + (S)-3-methyl-2-oxovalerate in the intracellular. L-Isoleucine:oxygen oxidoreductase (deaminating) (EC 1.4.3.2), encoded by SbBS512_E4150. KEGG R02197.
- H(+) + NADH(2-) + NH4(+) + 4-methyl-2-oxopentanoate <=> L-leucine zwitterion + H2O + NAD(+) in the intracellular. L-leucine:NAD+ oxidoreductase (deaminating) (EC 1.4.1.9), encoded by SbBS512_E4150. KEGG R01088.
- 4-methyl-2-oxopentanoate + L-glutamate <=> L-leucine zwitterion + 2-oxoglutarate in the intracellular. L-Leucine:2-oxoglutarate aminotransferase (EC 2.6.1.42, 2.6.1.6, 2.6.1.67), encoded by SbBS512_E4150 or MetaCyc_GI0O_4148_MONOMER. KEGG R01090.
- H(+) + NADH(2-) + NH4(+) + 3-methyl-2-oxobutanoate <=> L-valine zwitterion + H2O + NAD(+) in the intracellular. L-Valine:NAD+ oxidoreductase(deaminating) (EC 1.4.1.23, 1.4.1.9), encoded by SbBS512_E2666 or SbBS512_E3950 or SbBS512_E4150. KEGG R01434.
- H2O + methacrylyl-CoA <=> (S)-3-hydroxyisobutyryl-CoA in the intracellular. (S)-3-Hydroxyisobutyryl-CoA hydro-lyase (EC 4.2.1.17), encoded by SbBS512_E2721 or SbBS512_E4316. KEGG R04224.

Genes: SbBS512_E0109, SbBS512_E0645, SbBS512_E0646, SbBS512_E0107, SbBS512_E0108, SbBS512_E3016, SbBS512_E2721, SbBS512_E4316, SbBS512_E4150, SbBS512_E2666, SbBS512_E3950, MetaCyc_GI0O_4148_MONOMER, SbBS512_E2722, SbBS512_E4315, MetaCyc_GI0O_3232_MONOMER, MetaCyc_GI0O_1539_MONOMER